Organism: Macaca mulatta

Ligands in cell-cell communication lists:
1. C1QA: listed by ConnectomeDB2025; inferred from the human pair; PMID 32894219
2. C1QB: listed by ConnectomeDB2025; inferred from the human pair; PMID 32894219
3. C1QC: listed by ConnectomeDB2025; inferred from the human pair; PMID 32894219

Receptor: ADCY5